EMBL GEMs Yersinia ruckeri Big Creek 74: Alternate Carbon Metabolism
Organism: Yersinia ruckeri Big Creek 74
92 reactions and 82 genes.
The model file names no subsystems; reactions are grouped by the subsystem or pathway that their identifiers have in BiGG, VMH, KEGG or MetaCyc, so a group may be only a fragment of its pathway.

- D-Ribulose 5-phosphate ⇌ D-Arabinose 5-phosphate in the cytosol. Arabinose-5-phosphate isomerase (EC 5.3.1.13), encoded by WP_038241182.1 or YR821_RS12825 or WP_038276233.1.
- 1,4-alpha-D-glucan → Maltohexaose in the cytosol. Alpha-amylase, no gene assigned.
- Maltose + Maltohexaose → D-Glucose + Maltoheptaose in the cytosol. Amylomaltase (maltohexaose) (EC 2.4.1.25), encoded by WP_038242872.1.
- H2O + Maltoheptaose → D-Glucose + Maltohexaose in the cytosol. Maltodextrin glucosidase (maltoheptaose) (EC 3.2.1.20), encoded by WP_038243682.1.
- H2O + Maltohexaose → D-Glucose + Maltopentaose in the cytosol. Maltodextrin glucosidase (maltohexaose) (EC 3.2.1.20), encoded by WP_038243682.1.
- Maltose + Maltopentaose → D-Glucose + Maltohexaose in the cytosol. Amylomaltase (maltopentaose) (EC 2.4.1.25), encoded by WP_038242872.1.
- Maltohexaose + Phosphate ⇌ D-Glucose 1-phosphate + Maltopentaose in the cytosol. Maltodextrin phosphorylase (maltohexaose) (EC 2.4.1.1), encoded by WP_045844386.1.
- Maltopentaose + Phosphate ⇌ D-Glucose 1-phosphate + Maltotetraose in the cytosol. Maltodextrin phosphorylase (maltopentaose) (EC 2.4.1.1), encoded by WP_045844386.1.
- Maltoheptaose + Phosphate ⇌ D-Glucose 1-phosphate + Maltohexaose in the cytosol. Maltodextrin phosphorylase (maltoheptaose) (EC 2.4.1.1), encoded by WP_045844386.1.
- D-Glucose 1-phosphate ⇌ D-Glucose 6-phosphate in the cytosol. Phosphoglucomutase (EC 5.4.2.5), encoded by pgm or yqaB.
- Alpha-D-Galactose 1-phosphate + UDPglucose ⇌ D-Glucose 1-phosphate + UDPgalactose in the cytosol. UDPglucose--hexose-1-phosphate uridylyltransferase (EC 2.7.7.12), encoded by galT.
- UDPglucose ⇌ UDPgalactose in the cytosol. UDPglucose 4-epimerase (EC 5.1.3.2), encoded by galE or WP_042527823.1.
- Maltose + Maltotetraose → D-Glucose + Maltopentaose in the cytosol. Amylomaltase (maltotetraose) (EC 2.4.1.25), encoded by WP_038242872.1.
- H2O + Maltopentaose → D-Glucose + Maltotetraose in the cytosol. Maltodextrin glucosidase (maltopentaose) (EC 3.2.1.74), encoded by WP_038243682.1.
- H2O + Maltotetraose → D-Glucose + Maltotriose in the cytosol. Maltodextrin glucosidase (maltotetraose), encoded by WP_038243682.1.
- Maltose + Maltotriose → D-Glucose + Maltotetraose in the cytosol. Amylomaltase (maltotriose) (EC 2.4.1.25), encoded by WP_038242872.1.
- H2O + Maltotriose → D-Glucose + Maltose in the cytosol. Maltodextrin glucosidase (maltotriose) (EC 3.2.1.20), encoded by WP_038243682.1.
- Arbutin 6-phosphate + H2O → D-Glucose 6-phosphate + Hydroquinone in the cytosol. Arbutin 6-phosphate glucohydrolase (EC 3.2.1.86), encoded by YR821_RS00950 or YR821_RS06985.
- N-acetylmuramate 6-phosphate + H2O → N-Acetyl-D-glucosamine 6-phosphate + D-Lactate in the cytosol. N-acetylmuramate 6-phosphate hydrolase (EC 4.2.1.126), encoded by murQ.
- N-Acetyl-D-glucosamine 6-phosphate + H2O → Acetate + D-Glucosamine 6-phosphate in the cytosol. N-acetylglucosamine-6-phosphate deacetylase (EC 3.5.1.25), encoded by nagA.
- D-Glucosamine 6-phosphate + H2O → D-Fructose 6-phosphate + Ammonium in the cytosol. Glucosamine-6-phosphate deaminase (EC 3.5.99.6), encoded by nagB.
- D-Fructose 6-phosphate + H2O → D-Fructose + Phosphate in the cytosol. D-fructose 6-phosphate phosphatase, encoded by WP_038242178.1.
- ATP + D-Fructose → ADP + D-Fructose 6-phosphate + H+ in the cytosol. Hexokinase (D-fructose:ATP) (EC 2.7.1.4), encoded by WP_038243667.1.
- D-Mannitol 1-phosphate + Nicotinamide adenine dinucleotide ⇌ D-Fructose 6-phosphate + H+ + Nicotinamide adenine dinucleotide - reduced in the cytosol. Mannitol-1-phosphate 5-dehydrogenase (EC 1.1.1.17), encoded by WP_045844375.1.
- D-Mannose 6-phosphate ⇌ D-Fructose 6-phosphate in the cytosol. Mannose-6-phosphate isomerase (EC 5.3.1.8), encoded by WP_038275936.1.
- Nicotinamide adenine dinucleotide + D-Sorbitol 6-phosphate ⇌ D-Fructose 6-phosphate + H+ + Nicotinamide adenine dinucleotide - reduced in the cytosol. Sorbitol-6-phosphate dehydrogenase (EC 1.1.1.140), encoded by WP_038276228.1.
- N-Acetyl-D-mannosamine 6-phosphate ⇌ N-Acetyl-D-glucosamine 6-phosphate in the cytosol. N-acetylmannosamine 6-phosphate epimerase (EC 5.1.3.9), encoded by WP_071665713.1.
- N-Acetylneuraminate → N-Acetyl-D-mannosamine + Pyruvate in the cytosol. N-Acetylneuraminate lyase (EC 4.1.3.3), encoded by YR821_RS12010.
- N-Acetyl-D-mannosamine + ATP → N-Acetyl-D-mannosamine 6-phosphate + ADP + H+ in the cytosol. N-acetyl-D-mannosamine kinase (EC 2.7.1.60), encoded by YR821_RS12000.
- D-Glyceraldehyde + H+ + Nicotinamide adenine dinucleotide - reduced ⇌ Glycerol + Nicotinamide adenine dinucleotide in the cytosol. Alcohol dehydrogenase (glycerol) (EC 1.1.1.72), encoded by YR821_RS05880.
- Glycerol + Nicotinamide adenine dinucleotide → Dihydroxyacetone + H+ + Nicotinamide adenine dinucleotide - reduced in the cytosol. Glycerol dehydrogenase (EC 1.1.1.6), encoded by WP_045844437.1.
- Dihydroxyacetone + Phosphoenolpyruvate → Dihydroxyacetone phosphate + Pyruvate in the cytosol. Dihydroxyacetone phosphotransferase (EC 2.7.1.121), encoded by ptsH and dhaK and dhaL and WP_045844217.1 and WP_045844438.1.
- Glycerol 3-phosphate + Nicotinamide adenine dinucleotide phosphate ⇌ Dihydroxyacetone phosphate + H+ + Nicotinamide adenine dinucleotide phosphate - reduced in the cytosol. Glycerol-3-phosphate dehydrogenase (NADP) (EC 1.1.1.94), encoded by gpsA.
- D-Tagatose 1,6-biphosphate ⇌ Dihydroxyacetone phosphate + Glyceraldehyde 3-phosphate in the cytosol. Tagatose-bisphosphate aldolase (EC 4.1.2.40), encoded by WP_038245333.1 and YR821_RS02335.
- ATP + Glycerol → ADP + Glycerol 3-phosphate + H+ in the cytosol. Glycerol kinase (EC 2.7.1.30), encoded by glpK.
- Glycerol 3-phosphate + H2O → Glycerol + Phosphate in the cytosol. Glycerol-3-phosphatase (EC 3.1.3.21), encoded by WP_038242178.1.
- D-Altronate → 2-Dehydro-3-deoxy-D-gluconate + H2O in the cytosol. Altronate hydrolase (EC 4.2.1.7), encoded by YR821_RS14565.
- 2-Dehydro-3-deoxy-D-gluconate + ATP → 2-Dehydro-3-deoxy-D-gluconate 6-phosphate + ADP + H+ in the cytosol. 2-dehydro-3-deoxygluconokinase (EC 2.7.1.45), encoded by WP_045844380.1.
- D Arabinose ⇌ D-Ribulose in the cytosol. L-fucose isomerase (EC 5.3.1.3), encoded by WP_038275414.1.
- L-Arginine + H2O → L-Citrulline + Ammonium in the cytosol. Arginine deiminase (EC 3.5.3.6), encoded by arcA.
- L-ascorbate-6-phosphate + H2O → 3-keto-L-gulonate-6-phosphate + H+ in the cytosol. L-ascorbate 6-phosphate lactonase (EC 3.1.1.-), encoded by ulaG.
- 3-keto-L-gulonate-6-phosphate + H+ → CO2 + L-Xylulose 5-phosphate in the cytosol. 3-keto-L-gulonate 6-phosphate decarboxylase (EC 4.1.1.85), encoded by YR821_RS08450.
- L-Xylulose 5-phosphate → L-Ribulose 5-phosphate in the cytosol. L-xylulose 5-phosphate 3-epimerase (EC 5.1.3.22), encoded by YR821_RS08445 or YR821_RS08455.
- L-Ribulose 5-phosphate ⇌ D-Xylulose 5-phosphate in the cytosol. L-ribulose-phosphate 4-epimerase (EC 5.1.3.4), encoded by YR821_RS08445.
- H2O + 6pgg c → D-Glucose 6-phosphate + D-Glucose in the cytosol. 6-phospho-beta-glucosidase, encoded by YR821_RS00950.
- H2O + Cyclic diguanosine monophosphate → H+ + 5-Phosphoguanylyl(3->5)guanosine in the cytosol. 3,5-cyclic-nucleotide phosphodiesterase, encoded by rstA or YR821_RS09260 or hmsP or glrR or YR821_RS10365 or kdpE or WP_045844065.1.
- Diacetylchitobiose-6-phosphate + H2O → N-Acetyl-D-glucosamine + N-Acetyl-D-glucosamine 6-phosphate in the cytosol. Diacetylchitobiose-6-phosphate hydrolase, no gene assigned.
- D-tartrate → H2O + Oxaloacetate in the cytosol. D(-)-tartrate dehydratase (EC 4.2.1.81), encoded by fumA or queD.
- H2O + Sucrose 6-phosphate → D-Fructose + D-Glucose 6-phosphate in the cytosol. Beta-fructofuranosidase (EC 3.2.1.26), no gene assigned.
- ATP + D-Fructose 1-phosphate → ADP + D-Fructose 1,6-bisphosphate + H+ in the cytosol. Fructose-1-phosphate kinase (EC 2.7.1.56), encoded by fruK.
- Glycerol 2-phosphate + H2O → Glycerol + Phosphate in the cytosol. Glycerol-2-phosphate phosphatase (EC 3.1.3.19), encoded by suhB.
- Beta D-Galactose → D-Galactose in the periplasm. Aldose-1-epimerase (EC 5.1.3.3), encoded by WP_038244439.1.
- Galactitol 1-phosphate + Nicotinamide adenine dinucleotide ⇌ H+ + Nicotinamide adenine dinucleotide - reduced + D-Tagatose 6-phosphate in the cytosol. Galactitol-1-phosphate dehydrogenase (EC 1.1.1.251, 1.1.1.), no gene assigned.
- ATP + D-Tagatose 6-phosphate → ADP + H+ + D-Tagatose 1,6-biphosphate in the cytosol. Phosphofructokinase (EC 2.7.1.56), encoded by pfkA or fruK or pfkB.
- ATP + D-Gluconate → 6-Phospho-D-gluconate + ADP + H+ in the cytosol. Gluconokinase (EC 2.7.1.12), encoded by YR821_RS00655.
- D-Glucuronate ⇌ D-Fructuronate in the cytosol. Glucuronate isomerase (D-glucuronate) (EC 5.3.1.12), encoded by uxaC.
- D-Mannonate + Nicotinamide adenine dinucleotide ⇌ D-Fructuronate + H+ + Nicotinamide adenine dinucleotide - reduced in the cytosol. Mannonate oxidoreductase (EC 1.1.1.57), encoded by WP_038244152.1.
- D-Galacturonate ⇌ D-Tagaturonate in the cytosol. Glucuronate isomerase (D-galacturonate) (EC 5.3.1.12), encoded by uxaC.
- D-Altronate + Nicotinamide adenine dinucleotide ⇌ H+ + Nicotinamide adenine dinucleotide - reduced + D-Tagaturonate in the cytosol. Tagaturonate reductase (EC 1.1.1.58), encoded by WP_045844315.1.
- H+ + Hydroxypyruvate + Nicotinamide adenine dinucleotide - reduced → (R)-Glycerate + Nicotinamide adenine dinucleotide in the cytosol. Hydroxypyruvate reductase (NADH) (EC 1.1.1.81), encoded by WP_045844058.1.
- H+ + Hydroxypyruvate + Nicotinamide adenine dinucleotide phosphate - reduced → (R)-Glycerate + Nicotinamide adenine dinucleotide phosphate in the cytosol. Hydroxypyruvate reductase (NADPH) (EC 1.1.1.81), encoded by WP_045844058.1.
- Acetyl-CoA + Hexanoate (n-C6:0) → Acetate + Hexanoyl-CoA (n-C6:0CoA) in the cytosol. Acetyl-CoA:hexanoate-CoA transferase (EC 2.8.3.8), no gene assigned.
- H2O + Lactose → D-Galactose + D-Glucose in the cytosol. B-galactosidase (EC 3.2.1.23), encoded by WP_045844157.1.
- ATP + D-Galactose ⇌ ADP + Alpha-D-Galactose 1-phosphate + H+ in the cytosol. Galactokinase (EC 2.7.1.6), encoded by galK.
- H2O + L-Lactaldehyde + Nicotinamide adenine dinucleotide → 2 H+ + L-Lactate + Nicotinamide adenine dinucleotide - reduced in the cytosol. Lactaldehyde dehydrogenase (EC 1.2.1.22), encoded by adhE.
- D-Malate + Nicotinamide adenine dinucleotide → CO2 + Nicotinamide adenine dinucleotide - reduced + Pyruvate in the cytosol. Malate decarboxylating oxidoreductase (decarboxylating) (EC 1.1.1.83), no gene assigned.
- H2O + 2(alpha-D-Mannosyl-6-phosphate)-D-glycerate → (R)-Glycerate + D-Mannose 6-phosphate in the cytosol. 2-O-alpha-mannosyl-6-phosphate-D-glycerate hydrolase (EC 3.2.1.170), no gene assigned.
- 2-Methylcitrate → Cis-2-Methylaconitate + H2O in the cytosol. 2-methylcitrate dehydratase (EC 4.2.1.79), no gene assigned.
- Cis-2-Methylaconitate + H2O ⇌ Methylisocitrate in the cytosol. 2-methylisocitrate dehydratase (EC 4.2.1.99), encoded by WP_004719096.1.
- D-Mannonate → 2-Dehydro-3-deoxy-D-gluconate + H2O in the cytosol. D-mannonate hydrolyase (EC 4.2.1.8), encoded by WP_045844166.1.
- 2-Oxobutanoate + Coenzyme A → Formate + Propanoyl-CoA in the cytosol. 2-Oxobutanoate formate lyase (EC 2.3.1.54), encoded by grcA or pflB or (WP_004717350.1 and pflA) or (pflB and pflA).
- Phosphate + Propanoyl-CoA → Coenzyme A + Propanoyl phosphate in the cytosol. Phosphate acetyltransferase (EC 2.3.1.8), encoded by pta.
- ADP + Propanoyl phosphate ⇌ ATP + Propionate (n-C3:0) in the cytosol. Propionate kinase (EC 2.7.2.15), encoded by tdcD.
- ATP + Coenzyme A + Propionate (n-C3:0) → ADP + Phosphate + Propanoyl-CoA in the cytosol. Acetate-CoA ligase (ADP-forming) (EC 6.2.1.13), encoded by acs.
- 2-Phosphoglycolate + H2O → Glycolate + Phosphate in the cytosol. Phosphoglycolate phosphatase (EC 3.1.3.18), encoded by hxpB or YR821_RS00895.
- Alpha-D-Ribose 1-phosphate ⇌ Alpha-D-Ribose 5-phosphate in the cytosol. Phosphopentomutase (EC 5.4.2, 5.4.2.2, 5.4.2.7), encoded by deoB.
- H2O + Alpha-D-Ribose 5-phosphate → Phosphate + D-Ribose in the cytosol. Ribose 5-phosphate phosphatase, encoded by WP_038242178.1.
- ATP + D-Ribose → ADP + H+ + Alpha-D-Ribose 5-phosphate in the cytosol. Ribokinase (EC 2.7.1.15), encoded by rbsK.
- 2-Deoxy-D-ribose 1-phosphate ⇌ 2-Deoxy-D-ribose 5-phosphate in the cytosol. Phosphopentomutase 2 (deoxyribose) (EC 5.4.2.7), encoded by deoB.
- 2-Deoxy-D-ribose 5-phosphate → Acetaldehyde + Glyceraldehyde 3-phosphate in the cytosol. Deoxyribose-phosphate aldolase (EC 4.1.2.4), encoded by deoC or WP_038245374.1.
- H2O + Alpha-D-Ribose 5-phosphate → Phosphate + D-Ribose in the periplasm. Ribose 5-phosphate phosphatase, no gene assigned.
- H2O + Sucrose → D-Fructose + D-Glucose in the cytosol. Sucrose hydrolyzing enzyme (EC 3.2.1.48), no gene assigned.
- ATP + D-Tagatose-1-phosphate → ADP + H+ + D-Tagatose 1,6-biphosphate in the cytosol. D Tagatose 1 phosphate kinase, encoded by pfkB.
- H2O + Alpha,alpha'-Trehalose 6-phosphate → D-Glucose 6-phosphate + D-Glucose in the cytosol. Trehalose-6-phosphate hydrolase (EC 3.2.1.93), encoded by treC.
- H2O + Alpha,alpha'-Trehalose 6-phosphate → Phosphate + Trehalose in the cytosol. Trehalose-phosphatase (EC 3.1.3.12), encoded by tdcD.
- H2O + Trehalose → 2 D-Glucose in the cytosol. Alpha,alpha-trehalase (EC 3.2.1.28), no gene assigned.
- H2O + UDP-N-acetyl-D-galactosamine → N-Acetyl-D-galactosamine 1-phosphate + 2 H+ + UMP in the periplasm. UDP-N-acetyl-D-galactosamine pyrophosphohydrolase (periplasm) (EC 3.6.1.45), encoded by WP_038275532.1.
- N-Acetyl-D-galactosamine 1-phosphate + H2O → N-Acetyl-D-galactosamine + Phosphate in the periplasm. N-acetyl-D-galactosamine 1-phosphatase (periplasm) (EC 3.1.3.10), no gene assigned.
- H2O + UDP-N-acetyl-D-glucosamine → N-Acetyl-D-glucosamine 1-phosphate + 2 H+ + UMP in the periplasm. UDP-N-acetyl-D-glucosamine pyrophosphohydrolase (periplasm) (EC 3.6.1.45), encoded by WP_038275532.1.
- H2O + UDPgalactose → Alpha-D-Galactose 1-phosphate + 2 H+ + UMP in the periplasm. UDPgalactose pyrophosphohydrolase (EC 3.6.1.45), encoded by WP_038275532.1.
- H2O + UDPglucose → D-Glucose 1-phosphate + 2 H+ + UMP in the periplasm. UDPglucose pyrophosphohydrolase (EC 3.6.1.9), encoded by WP_038275532.1.
- H2O + UDP-D-glucuronate → D-Glucuronate 1-phosphate + 2 H+ + UMP in the periplasm. UDP-D-glucuronate pyrophosphohydrolase (periplasm), encoded by WP_038275532.1.

Genes: WP_038241182.1, YR821_RS12825, WP_038276233.1, YR821_RS00950, YR821_RS06985, acs, murQ, YR821_RS12010, nagA, YR821_RS05880, YR821_RS14565, WP_038242872.1, WP_071665713.1, YR821_RS12000, WP_038275414.1, arcA, ulaG, rstA, YR821_RS09260, hmsP, glrR, YR821_RS10365, kdpE, WP_045844065.1, WP_045844380.1, ptsH, dhaK, dhaL, WP_045844217.1, WP_045844438.1, deoC, WP_038245374.1, fumA, queD, WP_038242178.1, fruK, suhB, gpsA, nagB, galK, WP_038244439.1, WP_045844437.1, glpK, YR821_RS00655, uxaC, WP_038243667.1, WP_045844058.1, YR821_RS08450, WP_045844157.1, adhE, WP_045844375.1, WP_038275936.1, WP_038244152.1, WP_004719096.1, WP_038243682.1, WP_045844386.1, WP_045844166.1, grcA, pflB, WP_004717350.1, pflA, pfkA, pfkB, hxpB, YR821_RS00895, pgm, yqaB, tdcD, deoB, pta, rbsK, YR821_RS08445, WP_038276228.1, WP_045844315.1, WP_038245333.1, YR821_RS02335, treC, WP_038275532.1, galE, WP_042527823.1, galT, YR821_RS08455